MapMan bin: Vesicle trafficking > post-Golgi trafficking > clathrin coated vesicle (CCV) machinery > CCV accessory factor activities > clathrin uncoating protein (AUL)
Species: Saccharum spontaneum
Database: MapMan bin assignment (PLAZA 5.0)
Identifier: 22.3.1.8.4
Parent bin: Vesicle trafficking > post-Golgi trafficking > clathrin coated vesicle (CCV) machinery > CCV accessory factor activities

Genes assigned to this bin (18):
- Sspon.01G0005400-3D
- Sspon.01G0016490-1A
- Sspon.02G0028240-1A
- Sspon.02G0028240-2B
- Sspon.02G0028240-3D
- Sspon.03G0014410-1A
- Sspon.03G0014410-1T
- Sspon.03G0014410-2B
- Sspon.06G0018230-2B
- Sspon.06G0018230-3C
- Sspon.06G0018230-4D
- Sspon.07G0001340-1A
- Sspon.07G0001340-1P
- Sspon.07G0001340-2B
- Sspon.07G0001340-2P
- Sspon.07G0001340-3C
- Sspon.07G0001340-4D
- Sspon.07G0030090-2D
